glycine biosynthesis III

Organism: Eutrema salsugineum
Source: EsalsugineumCyc enzyme list, placed on PMN pathways by enzyme name (computationally predicted pathway/genome database)

Reaction steps:
1. glyoxylate + L-alanine <=> glycine + pyruvate (EC 2.6.1.44; ALANINE--GLYOXYLATE-AMINOTRANSFERASE-RXN)
   enzyme: serine--pyruvate aminotransferase, encoded by THHALV10007514M.G, THHALV10025073M.G, THHALV10018474M.G, THHALV10022711M.G, THHALV10016589M.G

Genes (5): THHALV10007514M.G, THHALV10025073M.G, THHALV10018474M.G, THHALV10022711M.G, THHALV10016589M.G

Identifier: GLYSYN-ALA-PWY
Pathway class: Glycine Biosynthesis
Evidence in the reference record: computational

Summary (from the reference record of this pathway):
General Background

Saccharomyces cerevisiae can biosynthesize glycine via three different pathways.

When the cells are grown with glucose as the carbon source, two alternative pathways operate. In one pathway L-threonine aldolase, encoded by GLY1, produces glycine from L-threonine (which is produced from the glycolytic intermediate oxaloacetate) (see glycine biosynthesis IV). In the other pathway glycine is formed from L-serine (a product of 3-phospho-D-glycerate, another glycolytic intermediate) via two serine hydroxymethyltransferases - a cytosolic enzyme (SHMT2) and a mitochondrial enzyme (SHMT1) (see glycine biosynthesis I). The two isoforms are reported to work in opposite directions, depending on the culture conditions [PMID 9398220].

When the cells are grown with a non-fermentable carbon source, such as ethanol and acetate, glycine is produced from glyoxylate, a product of the glyoxylate cycle, by the enzyme alanine--glyoxylate aminotransferase 1 (see glycine biosynthesis III).

About This Pathway

alanine--glyoxylate aminotransferase 1 is one of three different enzymes used for glycine synthesis in Saccharomyces cerevisiae. This enzyme is active only during growth on non-fermentable carbon sources, and enables Saccharomyces cerevisiae to grow on ethanol as sole carbon source, by alleviating the need for glycolytic intermediates as the precursors for glycine [PMID 14745783].

Alanine--glyoxylate transaminase is widely distributed, and has been documented in archaea, bacteria and eukaryota.
